L-asparagine biosynthesis in Keratinibaculum paraultunense

Class: Amino-acid biosynthesis. Proteins placed by automatic annotation (unreviewed entries).

Sub-pathway: L-asparagine from L-aspartate (ammonia route)
Step 1 of 1: aspartate--ammonia ligase (EC 6.3.1.1). Genes: asnA (EDD65_10515, A0A4R3KZG7)
  L-aspartate + NH4(+) + ATP = L-asparagine + AMP + diphosphate + H(+) [RHEA:11372]
